Spermidine biosynthesis in Actinomycetospora succinea

Class: Amine and polyamine biosynthesis. Proteins placed by automatic annotation (unreviewed entries).

Sub-pathway: spermidine from putrescine
Step 1 of 1: spermidine synthase (EC 2.5.1.16). Genes: speE (EV188_104350, A0A4R6VAC1)
  S-adenosyl 3-(methylsulfanyl)propylamine + putrescine = S-methyl-5'-thioadenosine + spermidine + H(+) [RHEA:12721]
